Organism: Gloeophyllum trabeum ATCC 11539. Proteins placed by automatic annotation (unreviewed entries).

Sub-pathway: dimethylallyl diphosphate from isopentenyl diphosphate
Step 1 of 1: isopentenyl-diphosphate Delta-isomerase (EC 5.3.3.2). Genes: GLOTRDRAFT_109065 (S7S457)
  isopentenyl diphosphate = dimethylallyl diphosphate [RHEA:23284]

Pathway: dimethylallyl diphosphate biosynthesis (isoprenoid biosynthesis) in Gloeophyllum trabeum ATCC 11539.
